Organism: Picrophilus oshimae DSM 9789. Proteins placed by automatic annotation (unreviewed entries).

Other members. Genes: SAMN02745355_1157 (A0A8G2FXH0)

Pathway: fatty acid beta-oxidation (lipid metabolism) in Picrophilus oshimae DSM 9789.
